A KEGG organism pathway
Organism: Nematostella vectensis (starlet sea anemone) (Eukaryotes > Animals > other Eumetazoa > Cnidarians)
Projected from a reference pathway through KEGG orthologs, so not all of it need apply to this organism.

Genes
  5498168: N-glycosylase/DNA lyase [K03660; EC 3.2.2.-, 4.2.99.18]
  5508480: N-glycosylase/DNA lyase [K03660; EC 3.2.2.-, 4.2.99.18]
  5502149: endonuclease III-like protein 1 [K10773; EC 3.2.2.-, 4.2.99.18]
  5509335: endonuclease 8-like 1 [K10567; EC 3.2.2.-, 4.2.99.18]
  5501949: uracil-DNA glycosylase isoform X1 [K03648; EC 3.2.2.27]
  5521622: single-strand selective monofunctional uracil DNA glycosylase [K10800; EC 3.2.2.-]
  5520959: adenine DNA glycosylase [K03575; EC 3.2.2.31]
  5520554: probable DNA-3-methyladenine glycosylase [K03652; EC 3.2.2.21]
  5520665: probable DNA-3-methyladenine glycosylase [K03652; EC 3.2.2.21]
  5518147: methyl-CpG-binding domain protein 4 [K10801; EC 3.2.2.-]
  5514443: G/T mismatch-specific thymine DNA glycosylase [K20813; EC 3.2.2.29]
  5504723: probable endonuclease 4 [K10771; EC 3.1.11.2]
  5504729: exodeoxyribonuclease isoform X1 [K10771; EC 3.1.11.2]
  5504195: bifunctional polynucleotide phosphatase/kinase isoform X4 [K08073; EC 3.1.3.32, 2.7.1.78]
  5518965: tyrosyl-DNA phosphodiesterase 1 isoform X1 [K10862; EC 3.1.4.-]
  5507731: DNA polymerase beta [K02330; EC 2.7.7.7, 4.2.99.-]
  5507370: DNA polymerase lambda [K03512; EC 2.7.7.7, 4.2.99.-]
  5496732: poly [ADP-ribose] polymerase 2 [K24070; EC 2.4.2.30]
  5518892: poly [ADP-ribose] polymerase 1 isoform X1 [K24070; EC 2.4.2.30]
  5518592: poly [ADP-ribose] polymerase 2 [K28005; EC 2.4.2.30]
  5518843: protein mono-ADP-ribosyltransferase PARP4 isoform X1 [K10798; EC 2.4.2.-]
  5512739: poly(ADP-ribose) glycohydrolase [K07759; EC 3.2.1.143]
  5515053: ADP-ribose glycohydrolase ARH3 [K11687; EC 3.2.1.143]
  116618295: DNA repair protein XRCC1-like isoform X1 [K10803]
  116619112: LOW QUALITY PROTEIN: DNA polymerase subunit gamma-1-like [K02332; EC 2.7.7.7]
  5501580: DNA polymerase subunit gamma-2, mitochondrial [K02333]
  5509532: DNA ligase 3 [K10776; EC 6.5.1.1]
  116612988: DNA polymerase zeta catalytic subunit-like [K02327; EC 2.7.7.7]
  5521437: DNA polymerase delta catalytic subunit [K02327; EC 2.7.7.7]
  5499929: DNA polymerase delta subunit 2 [K02328]
  5509542: DNA polymerase delta subunit 2 [K02328]
  5503223: DNA polymerase delta subunit 3 isoform X1 [K03504]
  5513068: DNA polymerase delta subunit 4 isoform X1 [K03505]
  5507798: DNA polymerase epsilon catalytic subunit [K02324; EC 2.7.7.7]
  5511854: DNA polymerase epsilon subunit 2 [K02325; EC 2.7.7.7]
  5508812: DNA polymerase epsilon subunit 3 [K02326; EC 2.7.7.7]
  5514420: DNA polymerase epsilon subunit 4 [K03506; EC 2.7.7.7]
  116617619: proliferating cell nuclear antigen-like [K04802]
  5503757: replication factor [K10754]

Name of this pathway: Base excision repair - Nematostella vectensis (starlet sea anemone)
KEGG pathway nve03410
Class: Genetic Information Processing > Replication and repair
